chelerythrine biosynthesis in Chlorella ohadii
Subsystem of Chlorella Ohadii GEM (fayazsoleymani/c_ohadii_GEM), a genome-scale metabolic model of Chlorella ohadii. It holds 3 reactions and 4 genes.

- oxygen + (S)-reticuline => hydrogen peroxide + (S)-scoulerine + H+ in the cytoplasm. reticuline oxidase;(S)-reticuline oxidase (EC 1.21.3.3), encoded by KAI7835327.1. KEGG R03831.
- S-adenosyl-L-methionine + (S)-canadine => S-adenosyl-L-homocysteine + (S)-N-methylcanadine in the cytoplasm. (S)-canadine N-methyltransferase (EC 2.1.1.122), encoded by KAI7836602.1. KEGG R08789.
- chelerythrine + NADH-P-OR-NOP => dihydrochelerythrine + NAD-P-OR-NOP in the endoplasmicReticulum. chelerythrine reductase_endoplasmicReticulum (EC 1.3.1.107), encoded by KAI7844306.1 or KAI7845701.1.